NAD de novo biosynthesis IV (anaerobic) in Fucus serratus
Subsystem of 16bestgem Fucus serratus MALE, a genome-scale metabolic model of Fucus serratus. It holds 6 reactions and 8 genes.

1. L-aspartate : fumarate oxidoreductase (deaminating) (RXN-9772)
   L-aspartate + fumarate => H+ + 2-iminosuccinate + succinate  (cytosol)
   Genes: F_serratus_M_contig116_1304_1 and F_serratus_M_contig1212_1678_1

2. quinolinate synthase (QUINOLINATE-SYNTHA-RXN)
   2-iminosuccinate + glycerone phosphate => quinolinate + 2 H2O + phosphate  (cytosol)
   Genes: F_serratus_M_contig1041_436_1

3. Nicotinate-nucleotide:pyrophosphate phosphoribosyltransferase (QUINOPRIBOTRANS-RXN)
   5-phospho-α-D-ribose 1-diphosphate + quinolinate + 2 H+ => β-nicotinate D-ribonucleotide + diphosphate + CO2  (cytosol)
   Genes: (F_serratus_M_contig519_15200_1) or (F_serratus_M_contig299_9661_1)

4. ATP:nicotinamide-nucleotide adenylyltransferase (NICONUCADENYLYLTRAN-RXN)
   β-nicotinate D-ribonucleotide + ATP + H+ => nicotinate adenine dinucleotide + diphosphate  (cytosol)
   Genes: (F_serratus_M_contig938_20752_1) or (F_serratus_M_contig397_12326_1)

5. Deamido-NAD+:L-glutamine amido-ligase (AMP-forming) (NAD-SYNTH-GLN-RXN)
   ATP + nicotinate adenine dinucleotide + L-glutamine + H2O => diphosphate + NAD+ + H+ + L-glutamate + AMP  (cytosol)
   Genes: F_serratus_M_contig331_10628_1

6. NAD+ synthase (NAD-SYNTH-NH3-RXN)
   ATP + nicotinate adenine dinucleotide + ammonium => H+ + AMP + diphosphate + NAD+  (cytosol)
   Genes: F_serratus_M_contig331_10628_1

Genes: F_serratus_M_contig331_10628_1, F_serratus_M_contig938_20752_1, F_serratus_M_contig397_12326_1, F_serratus_M_contig1041_436_1, F_serratus_M_contig519_15200_1, F_serratus_M_contig299_9661_1, F_serratus_M_contig116_1304_1, F_serratus_M_contig1212_1678_1